Organism: Triticum urartu

Inferred computationally, by protein orthology, from the curated rice pathway; names of forms and residue numbers follow that pathway's proteins.

Steps (the source gives no order):

Step 1: (22alpha)-hydroxy-campest-4-en-3-one+NADPH->(22alpha)-hydroxy-5alpha-campestan-3-one+NADP+
Reaction: (22alpha)-hydroxy-campest-4-en-3-one + NADPH + H+ => (22alpha)-hydroxy-5alpha-campestan-3-one + NADP+
Location: cytosol
Catalyst: 3-oxo-5-alpha-steroid 4-dehydrogenase, 3-oxo-5-alpha-steroid 4-dehydrogenase activity (EC 1.3.99.5)
Where:
  (22alpha)-hydroxy-campest-4-en-3-one = (22S)-22-hydroxycampest-4-en-3-one
  (22alpha)-hydroxy-5alpha-campestan-3-one = (5alpha,22S,24R)-22-hydroxyergostan-3-one
  3-oxo-5-alpha-steroid 4-dehydrogenase = any of TuG1812G0300004049.01, CER10, LOC125539309

Step 2: campest-4-en-3-one+NADPH->(5alpha)-campestan-3-one+NADP+
Reaction: campest-4-en-3-one + NADPH + H+ => (5alpha)-campestan-3-one + NADP+
Location: cytosol
Catalyst: TuG1812G0300004049.01, oxidoreductase activity, acting on the CH-CH group of donors, NAD or NADP as acceptor (EC 1.3.1)

Members (3): CER10, LOC125539309, TuG1812G0300004049.01

These steps make up the pathway: Brassinosteroid biosynthesis II
Plant Reactome R-TUR-1119456; GO: brassinosteroid biosynthetic process (GO:0016132)

Part of: Hormone signaling, transport, and metabolism